Organism: Leptotrichia buccalis C-1013-b DSM 1135, genome GCF_000023905.1 (Fusobacteriota); 1 of 3 orthologous groups of one pathway present.

- LplA, Lipoate-protein ligase A (COG0095; EC 6.3.1.20): LEBU_RS02770 (WP_012806638.1, 331 aa)
Not found in this genome: LipA (COG0320), LipB (COG0321)

Pathway or system: Lipoate biosynthesis.
